Phytohormone action > gibberellin > biosynthesis > gibberellin 3-oxidase
Oryza sativa ssp. japonica, MapMan bin assignment (PLAZA 5.0)

Identifier: 11.6.1.6
Parent bin: Phytohormone action > gibberellin > biosynthesis

Genes assigned to this bin (2):
- LOC4337968 (gibberellin 3-beta-dioxygenase 1-like)
- LOC4323864 (gibberellin 3-beta-dioxygenase 2-like)
